AGORA2 Bifidobacterium adolescentis ERR1022320: Valine, leucine, and isoleucine metabolism
Organism: Bifidobacterium adolescentis ERR1022320
20 reactions and 11 genes.

1. (R)-2,3-Dihydroxy-3-methylpentanoate:NADP+ oxidoreductase, EC 1.1.1.86
   (R)-2,3-Dihydroxy-3-methylpentanoate + NADP+ <=> (R)-3-Hydroxy-3-methyl-2-oxopentanoate + H+ + NADPH  (cytosol)
   Genes: ERR1022320.contigs.RAST.CDS.1861 or ERR1022320.contigs.RAST.CDS.1862

2. (S)-2-Aceto-2-hydroxybutanoate isomerase, EC 1.1.1.86, 5.4.99.3
   (S)-2-Aceto-2-hydroxybutanoate <=> (R)-3-Hydroxy-3-methyl-2-oxopentanoate  (cytosol)
   Genes: ERR1022320.contigs.RAST.CDS.1862 or ERR1022320.contigs.RAST.CDS.1861

3. dihydroxy-acid dehydratase (2,3-dihydroxy-3-methylbutanoate), EC 4.2.1.9
   (R)-2,3-Dihydroxy-3-methylbutanoate => 3-methyl-2-oxobutanoate + H2O  (cytosol)
   Genes: ERR1022320.contigs.RAST.CDS.849

4. 3-methyl-2-oxobutanoate synthase, EC 2.3.3.13, 4.1.3.12
   3-Carboxy-3-hydroxy-4-methylpentanoate + CoA + H+ <=> 3-methyl-2-oxobutanoate + Acetyl-CoA + H2O  (cytosol)
   Genes: ERR1022320.contigs.RAST.CDS.1769

5. Valine Transaminase, EC 2.6.1.42, 2.6.1.6
   2-Oxoglutarate + L-valine <=> 3-methyl-2-oxobutanoate + L-glutamate  (cytosol)
   Genes: ERR1022320.contigs.RAST.CDS.1027

6. Valine-pyruvate aminotransferase, reversible, EC 2.6.1.66
   Pyruvate + L-valine <=> 3-methyl-2-oxobutanoate + L-alanine  (cytosol)
   Genes: ERR1022320.contigs.RAST.CDS.213

7. Isoleucine Transaminase, EC 2.6.1.42
   2-Oxoglutarate + L-isoleucine <=> 3-methyl-2-oxopentanoate + L-glutamate  (cytosol)
   Genes: ERR1022320.contigs.RAST.CDS.1027

8. 2-oxoisovalerate dehydrogenase (acylating; 3-methyl-2-oxopentanoate), EC 1.2.1.25
   3-methyl-2-oxopentanoate + CoA + NAD+ => 2-methylbutanoyl-CoA(4-) + CO2 + NADH  (cytosol)

9. Leucine Transaminase, EC 2.6.1.42, 2.6.1.6, 2.6.1.67
   2-Oxoglutarate + L-leucine <=> 4-methyl-2-oxopentanoate + L-glutamate  (cytosol)
   Genes: ERR1022320.contigs.RAST.CDS.1027

10. 2-oxoisovalerate dehydrogenase (acylating; 4-methyl-2-oxopentaoate), EC 1.2.1.25
   4-methyl-2-oxopentanoate + CoA + NAD+ <=> CO2 + Isovaleryl-CoA + NADH  (cytosol)

11. Dihydroxy-acid dehydratase (2,3-dihydroxy-3-methylpentanoate), EC 4.2.1.9
   (R)-2,3-Dihydroxy-3-methylpentanoate => 3-methyl-2-oxopentanoate + H2O  (cytosol)
   Genes: ERR1022320.contigs.RAST.CDS.849

12. 3-isopropylmalate dehydrogenase (EC 1.1.1.85)
   3-Carboxy-2-hydroxy-4-methylpentanoate + NAD+ <=> 3-Carboxy-4-methyl-2-oxopentanoate + H+ + NADH  (cytosol)
   Genes: ERR1022320.contigs.RAST.CDS.348

13. 3-isopropylmalate dehydratase, EC 4.2.1.33
   3-Carboxy-2-hydroxy-4-methylpentanoate <=> 2-Isopropylmaleate + H2O  (cytosol)
   Genes: ERR1022320.contigs.RAST.CDS.1732 or ERR1022320.contigs.RAST.CDS.1733 or (ERR1022320.contigs.RAST.CDS.1732 and ERR1022320.contigs.RAST.CDS.1733)

14. 2-isopropylmalate hydratase, EC 4.2.1.33
   2-Isopropylmaleate + H2O <=> 3-Carboxy-3-hydroxy-4-methylpentanoate  (cytosol)
   Genes: ERR1022320.contigs.RAST.CDS.1732 or ERR1022320.contigs.RAST.CDS.1733 or (ERR1022320.contigs.RAST.CDS.1732 and ERR1022320.contigs.RAST.CDS.1733)

15. ketol-acid reductoisomerase (2,3-dihydroxy-3-methylbutanoate), EC 1.1.1.86
   (R)-2,3-Dihydroxy-3-methylbutanoate + NADP+ <=> (S)-2-Acetolactate + H+ + NADPH  (cytosol)
   Genes: ERR1022320.contigs.RAST.CDS.1862 or ERR1022320.contigs.RAST.CDS.1861

16. 2-Acetolactate pyruvate-lyase (carboxylating), EC 2.2.1.6
   (S)-2-Acetolactate + Thiamine diphosphate <=> Hydroxy ethyl Thiamin diphosphate + Pyruvate  (cytosol)
   Genes: ERR1022320.contigs.RAST.CDS.1687 and ERR1022320.contigs.RAST.CDS.1686

17. (S)-2-Aceto-2-hydroxybutanoate pyruvate-lyase (carboxylating), EC 2.2.1.6
   2-Oxobutanoate + Hydroxy ethyl Thiamin diphosphate <=> (S)-2-Aceto-2-hydroxybutanoate + Thiamine diphosphate  (cytosol)
   Genes: ERR1022320.contigs.RAST.CDS.1686 and ERR1022320.contigs.RAST.CDS.1687

18. pyruvatethiamin diphosphate acetaldehydetransferase, EC 2.2.1.6
   H+ + Pyruvate + Thiamine diphosphate => CO2 + Hydroxy ethyl Thiamin diphosphate  (cytosol)
   Genes: ERR1022320.contigs.RAST.CDS.1686 and ERR1022320.contigs.RAST.CDS.1687

19. (S)-2-Acetolactate isomerase, EC 5.4.99.3, 1.1.1.86
   (S)-2-Acetolactate <=> 2-Oxo-3-hydroxyisovalerate  (cytosol)
   Genes: ERR1022320.contigs.RAST.CDS.1862 or ERR1022320.contigs.RAST.CDS.1861

20. ketol-acid reductoisomerase (2,3-dihydroxy-3-methylbutanoate), EC 1.1.1.86
   (R)-2,3-Dihydroxy-3-methylbutanoate + NADP+ <=> 2-Oxo-3-hydroxyisovalerate + H+ + NADPH  (cytosol)
   Genes: ERR1022320.contigs.RAST.CDS.1861 or ERR1022320.contigs.RAST.CDS.1862

Genes: ERR1022320.contigs.RAST.CDS.1861, ERR1022320.contigs.RAST.CDS.1862, ERR1022320.contigs.RAST.CDS.1769, ERR1022320.contigs.RAST.CDS.1686, ERR1022320.contigs.RAST.CDS.1687, ERR1022320.contigs.RAST.CDS.849, ERR1022320.contigs.RAST.CDS.1027, ERR1022320.contigs.RAST.CDS.348, ERR1022320.contigs.RAST.CDS.1732, ERR1022320.contigs.RAST.CDS.1733, ERR1022320.contigs.RAST.CDS.213